Organism: Rattus norvegicus (translated from human by orthology)

Regulation collected from pathway and interaction resources:
Tnf (Tumor necrosis factor) activates [this gene product] [BioGRID, CancerCellMap, CellCall, CellChatDB, CellPhoneDB, CellTalkDB, Cui2007, DIP, DLRP, EMBRACE, Fantom5, Guide2Pharma, HINT, HPMR, HPRD, ICELLNET, InnateDB, IntAct, KEGG, KEGG-MEDICUS, Lit-BM-17, Macrophage, NetPath, Ramilowski2015, SIGNOR, SPIKE, STRING, UniProt, Wang, Wojtowicz2020, connectomeDB2020, iTALK, scConnect; PMID 19084540, 2158863, 7664431, 7930591, 7966397, 1328224, 14743216, 2172983, 11448951, 1310388, 15173183, 16170321, 19287455, 21081755, 24070898, 7852363, 8182064, 8805640, 9568681, 11239407, 15485837, 9488135, 8590321, 1655744, 12040173, 14732063, 17151142, 15450251, 17145710]
Traf2 inhibits [this gene product] [BioGRID, CancerCellMap, Cui2007, HINT, HPRD, InnateDB, IntAct, LMPID, Lit-BM-17, Macrophage, NetPath, SPIKE, Wang; PMID 11907088, 18671942, 11112773, 14743216, 7544915, 8548810, 10206649, 15572357, 33961781, 7639698, 8069916, 8702708, 8710854, 8855313, 9162022, 9461607, 9168896, 15485837, 16713569]
Traf1 inhibits [this gene product] [CancerCellMap, HINT, HPRD, InnateDB, IntAct, Lit-BM-17, SPIKE, Wang; PMID 8548810, 18429822, 33961781, 7859281, 8069916, 9162022, 9168896, 16713569]
Lta (Lymphotoxin-alpha) activates [this gene product] [CellCall, CellChatDB, CellPhoneDB, CellTalkDB, Cui2007, DIP, DLRP, EMBRACE, Fantom5, Guide2Pharma, HINT, HPRD, ICELLNET, KEGG, Lit-BM-17, Ramilowski2015, STRING, UniProt, Wang, Wojtowicz2020, connectomeDB2020, iTALK, scConnect; PMID 2160731, 8123048, 9552007, 1328224, 1310388, 8182064, 7995952]
A6HJK0 acts on [this gene product] [CellTalkDB, ICELLNET, IntAct, Lit-BM-17, connectomeDB2020; PMID 29740434, 21393509, 24070898]
A0A8I6GCP2 acts on [this gene product] [BioGRID, HINT, HPRD, PhosphoPoint; PMID 7559483, 9109395]
A6KHS0 acts on [this gene product] [PhosphoPoint, SPIKE; PMID 14743216, 17145710]
Prkdc acts on [this gene product] [PhosphoPoint, SPIKE; PMID 14743216, 17145710]
A0A8I5Y0P5 activates [this gene product] [SIGNOR, Wang; PMID 18671942]
A6HH87 activates [this gene product] [Fantom5, HPMR, Ramilowski2015, Wang, connectomeDB2020, iTALK; PMID 14966521]
A6K2L5 acts on [this gene product] [HPRD, InnateDB, PhosphoPoint; PMID 12370298]
Adam17 activates [this gene product] [BioGRID, Wang; PMID 17010968]
Asb3 inhibits [this gene product] [InnateDB, SIGNOR; PMID 15899873]
Tnfrsf1a activates [this gene product] [NetPath, Wang; PMID 15485837]
Jun (Transcription factor Jun) induces transcription of [this gene product] [ExTRI, TRRUST, DoRothEA confidence D; PMID 15798216, 9743209]
A6JNT8 regulates transcription of [this gene product] [PAZAR; PMID 19505939]
A6K6Z2 induces transcription of [this gene product] [ExTRI, GEREDB, NTNU.Curated; PMID 19473970]
Egr1 induces transcription of [this gene product] [ExTRI, NTNU.Curated, PAZAR, DoRothEA confidence D; PMID 8846003]
Foxp3 regulates transcription of [this gene product] [HTRIdb; PMID 20554955]
Binding partners, no direction known: A0A0G2K130 [Cui2007, Wang]; A6KLF1 [HPRD, Lit-BM-17; PMID 10764746]; Cav1 [CancerCellMap, HPRD, NetPath, Wang; PMID 11112773]; Dbt [HINT, IntAct, SPIKE; PMID 14743216, 33961781, 17145710]; Fancd2 [CancerCellMap, HPRD, NetPath, SPIKE, Wang; PMID 14743216, 17145710]; Map3k5 [SPIKE, Wang; PMID 12517920]; [this gene product] [HINT, Lit-BM-17, NetPath; PMID 10875917, 14743216, 21081755, 10848577, 11112773, 15485837, 7544915]; Xpnpep3 [HINT, IntAct, SPIKE; PMID 14743216, 33961781]

Target: Tnfrsf1b
Identifier: Q80WY6
Protein name: Tumor necrosis factor receptor superfamily member 1B